A KEGG organism pathway
Organism: Macaca mulatta (rhesus monkey) (Eukaryotes > Animals > Mammals > Primates)
Projected from a reference pathway through KEGG orthologs, so not all of it need apply to this organism.

## Reactions
Phenylpyruvate <=> L-Phenylalanine. L-Phenylalanine + 2-Oxoglutarate <=> Phenylpyruvate + L-Glutamate (R00694, EC 2.6.1.1, 2.6.1.5). Catalysed by tyrosine aminotransferase: TAT (708005); aspartate aminotransferase, cytoplasmic: GOT1L1 (703277), GOT1 (708434); aspartate aminotransferase, mitochondrial: GOT2 (707896).
3-(4-Hydroxyphenyl)pyruvate <=> L-Tyrosine. L-Tyrosine + 2-Oxoglutarate <=> 3-(4-Hydroxyphenyl)pyruvate + L-Glutamate (R00734, EC 2.6.1.1, 2.6.1.5). Catalysed by tyrosine aminotransferase: TAT; aspartate aminotransferase, cytoplasmic: GOT1L1, GOT1; aspartate aminotransferase, mitochondrial: GOT2.
L-Phenylalanine => Phenylpyruvate. L-Phenylalanine + H2O + Oxygen <=> Phenylpyruvate + Ammonia + Hydrogen peroxide (R00689, EC 1.4.3.2). Catalysed by L-amino-acid oxidase: IL4I1 (719114).
L-Phenylalanine => L-Tyrosine. Tetrahydrobiopterin + L-Phenylalanine + Oxygen <=> Dihydrobiopterin + L-Tyrosine + H2O (R01795, EC 1.14.16.1). Catalysed by phenylalanine-4-hydroxylase: PAH (698696).
L-Tyrosine => 3-(4-Hydroxyphenyl)pyruvate. L-Tyrosine + H2O + Oxygen <=> 3-(4-Hydroxyphenyl)pyruvate + Ammonia + Hydrogen peroxide (R00729, EC 1.4.3.2). Catalysed by L-amino-acid oxidase: IL4I1.

## Compounds on the reference map, across all species
Phosphoenolpyruvate; L-Tryptophan; L-Phenylalanine; L-Tyrosine; Anthranilate; 5-Phospho-alpha-D-ribose 1-diphosphate; Phenylpyruvate; 3,4-Dihydroxybenzoate; Chorismate; Prephenate; D-Erythrose 4-phosphate; Quinate; D-Fructose 1,6-bisphosphate; L-Aspartate 4-semialdehyde; Indole; Shikimate; 3-Hydroxybenzoate; L-Arogenate; 3-Dehydroquinate; D-Fructose 1-phosphate; 3-(4-Hydroxyphenyl)pyruvate; 5-O-(1-Carboxyvinyl)-3-phosphoshikimate; 1-(2-Carboxyphenylamino)-1-deoxy-D-ribulose 5-phosphate; 3-Dehydroshikimate; Shikimate 3-phosphate; Indoleglycerol phosphate; N-(5-Phospho-D-ribosyl)anthranilate; 2-Dehydro-3-deoxy-D-arabino-heptonate 7-phosphate; 6-Deoxy-5-ketofructose 1-phosphate; 2-Amino-3,7-dideoxy-D-threo-hept-6-ulosonic acid; L-Homophenylalanine; 2-Oxo-4-phenylbutyric acid; 2-Benzylmalic acid; 3-Benzylmalic acid; (4R,5R)-4,5-Dihydroxycyclohexa-1(6),2-diene-1-carboxylate

Name of this pathway: Phenylalanine, tyrosine and tryptophan biosynthesis - Macaca mulatta (rhesus monkey)
KEGG pathway mcc00400
Class: Metabolism > Amino acid metabolism

## Related pathways
Glycolysis / Gluconeogenesis; Pentose phosphate pathway; Ubiquinone and other terpenoid-quinone biosynthesis; Tyrosine metabolism; Phenylalanine metabolism; Tryptophan metabolism; Folate biosynthesis
